One subsystem of AGORA2 Campylobacter ureolyticus UMB0112, a genome-scale metabolic model of Campylobacter ureolyticus UMB0112, version 2.01: 10 reactions and 8 genes.

- apoprotein + Coenzyme A => acyl carrier protein + proton + adenosine 3,5-bismonophosphate(4-) in the cytosol. acyl-carrier protein synthase (EC 2.7.8.7), encoded by CYJ41_RS00865.
- 3-methyl-2-oxobutanoate + Water + 5,10-Methylenetetrahydrofolate => 2-Dehydropantoate + 5,6,7,8-Tetrahydrofolate in the cytosol. 3-methyl-2-oxobutanoate hydroxymethyltransferase (EC 2.1.2.11), encoded by CYJ41_RS01440.
- 2-Dehydropantoate + proton + Nicotinamide adenine dinucleotide phosphate - reduced <=> Nicotinamide adenine dinucleotide phosphate + (R)-Pantoate in the cytosol. 2 dehydropantoate 2 reductase (EC 1.1.1.169), encoded by CYJ41_RS01580.
- beta-alanine + ATP + (R)-Pantoate => AMP + proton + (R)-Pantothenate + Diphosphate in the cytosol. pantothenate synthase (EC 6.3.2.1), encoded by CYJ41_RS03865.
- ATP + (R)-Pantothenate => D-4-Phosphopantothenate + ADP + proton in the cytosol. Pantothenate Kinase (EC 2.7.1.33), encoded by CYJ41_RS03785.
- D-4-Phosphopantothenate + ATP + L-cysteine => N-((R)-4-Phosphopantothenoyl)-L-cysteine + AMP + proton + Diphosphate in the cytosol. Phosphopantothenate-Cysteine Ligase (EC 6.3.2.-, 6.3.2.5), encoded by CYJ41_RS02200.
- N-((R)-4-Phosphopantothenoyl)-L-cysteine + proton => Carbon dioxide + Pantetheine 4-phosphate in the cytosol. Phosphopantothenoylcysteine Decarboxylase (EC 4.1.1.36), encoded by CYJ41_RS02200 and CYJ41_RS02200.
- ATP + proton + Pantetheine 4-phosphate => Dephospho-CoA + Diphosphate in the cytosol. Phosphopantetheine Adenylyltransferase (Ec 2.7.7.3), encoded by CYJ41_RS02715.
- ATP + Dephospho-CoA => ADP + Coenzyme A + proton in the cytosol. Dephospho Coenzyme A Kinase (EC 2.7.1.24), encoded by CYJ41_RS04795.
- D-4-Phosphopantothenate + CTP + L-cysteine => N-((R)-4-Phosphopantothenoyl)-L-cysteine + CMP + proton + Diphosphate in the cytosol. (R)-4-Phosphopantothenate:L-Cysteine Ligase Ec:6.3.2.5, encoded by CYJ41_RS02200.

Genes: CYJ41_RS00865, CYJ41_RS04795, CYJ41_RS01580, CYJ41_RS01440, CYJ41_RS03865, CYJ41_RS03785, CYJ41_RS02200, CYJ41_RS02715

Subsystem: CoA synthesis